One subsystem of AGORA2 Cardiobacterium valvarum F0432, a genome-scale metabolic model of Cardiobacterium valvarum F0432, version 2.01: 41 reactions and 22 genes.

- AMP + ATP <-> 2 ADP in the cytosol. Adenylate Kinase (EC 2.7.4.3), encoded by HMPREF9080_RS09750.
- ATP -> 3,5-cyclic AMP(1-) + Diphosphate in the cytosol. Adenylate Cyclase (EC 4.6.1.1), encoded by HMPREF9080_RS12160 or HMPREF9080_RS12160.
- ADPribose + Water -> AMP + 2 proton + alpha-D-Ribose 5-phosphate in the cytosol. ADPribose Diphosphatase (EC 3.6.1.13), encoded by HMPREF9080_RS00085 or HMPREF9080_RS10240 or HMPREF9080_RS09575.
- L-aspartate + GTP + IMP -> N6-(1,2-Dicarboxyethyl)-AMP + GDP + 2 proton + hydrogenphosphate in the cytosol. Adenylosuccinate Synthase (EC 6.3.4.4), encoded by HMPREF9080_RS03540.
- P(1),P(4)-bis(5-adenosyl) tetraphosphate(4-) + Water -> 2 ADP + 2 proton in the cytosol. Ap4A hydrolase (EC 3.6.1.41), encoded by HMPREF9080_RS02530.
- Water + adenosine 3,5-bismonophosphate(4-) -> AMP + hydrogenphosphate in the cytosol. 3, 5-Bisphosphate Nucleotidase (EC 3.1.3.7, 3.1.3.97), encoded by HMPREF9080_RS00480.
- ATP + CMP <-> ADP + CDP in the cytosol. Cytidylate Kinase (CMP) (EC 2.7.4.14, 2.7.4.25), encoded by HMPREF9080_RS00785.
- ATP + CDP <-> ADP + CTP in the cytosol. Nucleoside-Diphosphate Kinase (ATP:CDP) (EC 2.7.4.6), encoded by HMPREF9080_RS04255.
- CTP + Water + proton -> Ammonium + UTP in the cytosol. dCTP deaminase (EC 3.5.4.13), encoded by HMPREF9080_RS08305.
- ATP + Ammonium + UTP -> ADP + CTP + 2 proton + hydrogenphosphate in the cytosol. CTP Synthase (NH3) (EC 6.3.4.2), encoded by HMPREF9080_RS09355.
- CTP + Reduced thioredoxin -> dCTP + Water + Oxidized thioredoxin in the cytosol. ribonucleoside-triphosphate reductase (CTP) (EC 1.17.4.2), encoded by HMPREF9080_RS10485.
- dCTP + Water + proton -> dUTP + Ammonium in the cytosol. dCTP deaminase (EC 3.5.4.13), encoded by HMPREF9080_RS08305.
- ATP + dUDP <-> ADP + dUTP in the cytosol. Nucleoside-Diphosphate Kinase (ATP:dUDP) (EC 2.7.4.6), encoded by HMPREF9080_RS04255.
- ATP + dCDP <-> ADP + dCTP in the cytosol. Nucleoside-Diphosphate Kinase (ATP:dCDP) (EC 2.7.4.6), encoded by HMPREF9080_RS04255.
- ATP + UDP <-> ADP + UTP in the cytosol. Nucleoside-Diphosphate Kinase (ATP:UDP) (EC 2.7.4.6), encoded by HMPREF9080_RS04255.
- Reduced thioredoxin + UTP -> dUTP + Water + Oxidized thioredoxin in the cytosol. ribonucleoside-triphosphate reductase (UTP) (EC 1.17.4.2), encoded by HMPREF9080_RS10485.
- CDP + Reduced thioredoxin -> dCDP + Water + Oxidized thioredoxin in the cytosol. Ribonucleoside-Diphosphate Reductase (CDP) (EC 1.17.4.1), encoded by HMPREF9080_RS09840 or HMPREF9080_RS09845.
- ATP + dCMP <-> ADP + dCDP in the cytosol. Cytidylate Kinase (dCMP) (EC 2.7.4.13, 2.7.4.14, 2.7.4.25), encoded by HMPREF9080_RS00785.
- ATP + dGMP <-> ADP + dGDP in the cytosol. Deoxyguanylate Kinase (dGMP:ATP) (EC 2.7.4.12, 2.7.4.13, 2.7.4.8), encoded by HMPREF9080_RS13460.
- ATP + dGDP <-> ADP + dGTP in the cytosol. Nucleoside-Diphosphate Kinase (ATP:dGDP) (EC 2.7.4.6), encoded by HMPREF9080_RS04255.
- dGTP + Water -> Deoxyguanosine + triphosphate(5-) in the cytosol. Nucleoside triphosphate tripolyhydrolase (EC 3.1.5.1), encoded by HMPREF9080_RS02710.
- AMP + triphosphate(5-) <-> ADP + Diphosphate in the cytosol. adenylate kinase (Inorganic triphosphate) (EC 2.7.4.3), encoded by HMPREF9080_RS09750.
- Water + IMP + Nicotinamide adenine dinucleotide -> proton + Nicotinamide adenine dinucleotide - reduced + Xanthosine 5-phosphate in the cytosol. IMP Dehydrogenase (EC 1.1.1.205), encoded by HMPREF9080_RS05400.
- ATP + L-glutamine + Water + Xanthosine 5-phosphate -> AMP + L-glutamate + GMP + 2 proton + Diphosphate in the cytosol. GMP Synthase (EC 6.3.5.2), encoded by HMPREF9080_RS00220.
- ATP + GMP <-> ADP + GDP in the cytosol. Guanylate Kinase (GMP:ATP) (EC 2.7.4.8), encoded by HMPREF9080_RS13460.
- dATP + GMP <-> dADP + GDP in the cytosol. guanylate kinase (GMPdATP) (EC 2.7.4.8), encoded by HMPREF9080_RS13460.
- ATP + dADP <-> ADP + dATP in the cytosol. Nucleoside-Diphosphate Kinase (ATP:dADP) (EC 2.7.4.6), encoded by HMPREF9080_RS04255.
- ATP + dAMP(2-) <-> ADP + dADP in the cytosol. ATP:AMP Phosphotransferase Ec:2.7.4.11, encoded by HMPREF9080_RS09750.
- ATP + GDP <-> ADP + GTP in the cytosol. Nucleoside-Diphosphate Kinase (ATP:GDP) (EC 2.7.4.6), encoded by HMPREF9080_RS04255.
- Water + Guanosine 3,5-bis(diphosphate) -> GDP + Diphosphate in the cytosol. guanosine-3,5-bis(diphosphate) 3-diphosphatase (EC 3.1.7.2), encoded by HMPREF9080_RS06830.
- ADP + Reduced thioredoxin -> dADP + Water + Oxidized thioredoxin in the cytosol. Ribonucleoside-Diphosphate Reductase (ADP) (EC 1.17.4.1), encoded by HMPREF9080_RS09840 or HMPREF9080_RS09845.
- GDP + Reduced thioredoxin -> dGDP + Water + Oxidized thioredoxin in the cytosol. Ribonucleoside-Diphosphate Reductase (GDP) (EC 1.17.4.1), encoded by HMPREF9080_RS09840 or HMPREF9080_RS09845.
- Reduced thioredoxin + UDP -> dUDP + Water + Oxidized thioredoxin in the cytosol. Ribonucleoside-Diphosphate Reductase (UDP) (EC 1.17.4.1), encoded by HMPREF9080_RS09840 or HMPREF9080_RS09845.
- ATP + Reduced thioredoxin -> dATP + Water + Oxidized thioredoxin in the cytosol. ribonucleoside-triphosphate reductase (ATP) (EC 1.17.4.2), encoded by HMPREF9080_RS10485.
- GTP + Reduced thioredoxin -> dGTP + Water + Oxidized thioredoxin in the cytosol. ribonucleoside-triphosphate reductase (GTP) (EC 1.17.4.2), encoded by HMPREF9080_RS10485.
- dUMP + 5,10-Methylenetetrahydrofolate -> 7,8-Dihydrofolate + dTMP in the cytosol. Thymidylate Synthase (EC 2.1.1.45), encoded by HMPREF9080_RS10830.
- ATP + dTMP -> ADP + dTDP in the cytosol. DTMP Kinase (EC 2.7.4.12, 2.7.4.13, 2.7.4.9), encoded by HMPREF9080_RS04845.
- ATP + dTDP <-> ADP + dTTP in the cytosol. Nucleoside-Diphosphate Kinase (ATP:dTDP) (EC 2.7.4.6), encoded by HMPREF9080_RS04255.
- ATP + UMP <-> ADP + UDP in the cytosol. UMP Kinase (EC 2.7.4.14, 2.7.4.22, 2.7.4.4), no gene assigned.
- Cytidine + ITP(3-) -> CMP + proton + IDP(3-) in the cytosol. ITPcytidine 5-phosphotransferase (EC 2.7.4.14), encoded by HMPREF9080_RS00785.
- ATP + IDP(3-) <-> ADP + ITP(3-) in the cytosol. Nucleoside-Diphosphate Kinase (ATP:IDP) (EC 2.7.4.6), encoded by HMPREF9080_RS04255.

Genes: HMPREF9080_RS09750, HMPREF9080_RS12160, HMPREF9080_RS00085, HMPREF9080_RS10240, HMPREF9080_RS09575, HMPREF9080_RS03540, HMPREF9080_RS02530, HMPREF9080_RS00480, HMPREF9080_RS09355, HMPREF9080_RS00785, HMPREF9080_RS08305, HMPREF9080_RS13460, HMPREF9080_RS04845, HMPREF9080_RS00220, HMPREF9080_RS05400, HMPREF9080_RS04255, HMPREF9080_RS02710, HMPREF9080_RS06830, HMPREF9080_RS09840, HMPREF9080_RS09845, HMPREF9080_RS10485, HMPREF9080_RS10830

Subsystem: Nucleotide interconversion